UMP biosynthesis via de novo pathway in Zoogloea oleivorans

Class: Pyrimidine metabolism. Proteins placed by automatic annotation (unreviewed entries).

Sub-pathway: (S)-dihydroorotate from bicarbonate
Step 1 of 3: carbamoyl-phosphate synthase (glutamine-hydrolyzing) (EC 6.3.5.5); glutaminase (EC 3.5.1.2). Genes: carA (ETQ85_07525, A0A6C2D267)
  hydrogencarbonate + L-glutamine + 2 ATP + H2O = carbamoyl phosphate + L-glutamate + 2 ADP + phosphate + 2 H(+) [RHEA:18633]
  L-glutamine + H2O = L-glutamate + NH4(+) [RHEA:15889]
Step 1 of 3: carbamoyl-phosphate synthase (glutamine-hydrolyzing) (EC 6.3.5.5); carbamoyl-phosphate synthase (ammonia) (EC 6.3.4.16). Genes: carB (ETQ85_07520, A0A6C2D2V1)
  hydrogencarbonate + L-glutamine + 2 ATP + H2O = carbamoyl phosphate + L-glutamate + 2 ADP + phosphate + 2 H(+) [RHEA:18633]
  hydrogencarbonate + NH4(+) + 2 ATP = carbamoyl phosphate + 2 ADP + phosphate + 2 H(+) [RHEA:18029]
Step 2 of 3: aspartate carbamoyltransferase (EC 2.1.3.2). Genes: pyrB (ETQ85_16985, A0A6C2CLH5)
  carbamoyl phosphate + L-aspartate = N-carbamoyl-L-aspartate + phosphate + H(+) [RHEA:20013]
Step 3 of 3: dihydroorotase (EC 3.5.2.3). Genes: pyrC (ETQ85_16245, A0A6C2CND2)
  (S)-dihydroorotate + H2O = N-carbamoyl-L-aspartate + H(+) [RHEA:24296]

Sub-pathway: orotate from (S)-dihydroorotate (quinone route)
Step 1 of 1: dihydroorotate dehydrogenase (quinone) (EC 1.3.5.2). Genes: pyrD (ETQ85_17145, A0A6C2CL52)
  (S)-dihydroorotate + a quinone = orotate + a quinol [RHEA:30187]

Sub-pathway: UMP from orotate
Step 1 of 2: orotate phosphoribosyltransferase (EC 2.4.2.10). Genes: pyrE (ETQ85_11470, A0A6C2CXC5)
  orotidine 5'-phosphate + diphosphate = orotate + 5-phospho-alpha-D-ribose 1-diphosphate [RHEA:10380]
Step 2 of 2: orotidine-5'-phosphate decarboxylase (EC 4.1.1.23). Genes: pyrF (ETQ85_13165, A0A6C2CS42)
  orotidine 5'-phosphate + H(+) = UMP + CO2 [RHEA:11596]

Not placed at a step:
Other members. Genes: ETQ85_01175 (A0A6C2D8C6)
